# Homologous recombination - Alkaliphilus oremlandii
KEGG pathway aoe03440
Organism: Alkaliphilus oremlandii (Prokaryotes > Bacteria > Clostridia > Alkaliphilus)
Projected from a reference pathway through KEGG orthologs, so not all of it need apply to this organism.
Class: Genetic Information Processing > Replication and repair

Genes
- Clos_1716: single-stranded-DNA-specific exonuclease RecJ [K07462; EC 3.1.-.-]
- Clos_1881: single-strand binding protein [K03111]
- Clos_0036: single-strand binding protein [K03111]
- Clos_0004: DNA replication and repair protein RecF [K03629]
- Clos_1253: DNA repair protein RecO [K03584]
- Clos_2854: recombination protein RecR [K06187]
- Clos_1542: recA protein [K03553]
- Clos_1206: DNA polymerase I [K02335; EC 2.7.7.7]
- Clos_1726: Holliday junction DNA helicase RuvA [K03550]
- Clos_1725: Holliday junction DNA helicase RuvB [K03551; EC 5.6.2.4]
- Clos_1727: crossover junction endodeoxyribonuclease RuvC [K01159; EC 3.1.21.10]
- Clos_1441: ATP-dependent DNA helicase RecG [K03655; EC 5.6.2.4]
- Clos_2814: putative transcriptional regulator [K03655; EC 5.6.2.4]
- Clos_2526: helicase, RecD/TraA family [K03581; EC 3.1.11.5]
- Clos_0583: DNA polymerase III, alpha subunit [K02337; EC 2.7.7.7]
- Clos_1523: DNA polymerase III, alpha subunit [K03763; EC 2.7.7.7]
- Clos_0002: DNA polymerase III, beta subunit [K02338; EC 2.7.7.7]
- Clos_2856: DNA polymerase III, subunits gamma and tau [K02343; EC 2.7.7.7]
- Clos_1224: DNA polymerase III, delta subunit [K02340; EC 2.7.7.7]
- Clos_0062: DNA polymerase III, delta prime subunit [K02341; EC 2.7.7.7]
- Clos_1426: primosomal protein N' [K04066; EC 5.6.2.4]
